Organism: Candidatus Photodesmus katoptron Akat1. Proteins placed by automatic annotation (unreviewed entries).

Member: long-chain-fatty-acyl-CoA reductase (EC 1.2.1.50). Genes: luxC (O1U_0775, S3DGB3)
  a long-chain fatty aldehyde + NADP(+) + CoA = a long-chain fatty acyl-CoA + NADPH + H(+) [RHEA:15437]

Pathway: fatty acid reduction for biolumincescence (lipid metabolism) in Candidatus Photodesmus katoptron Akat1.
